Propanoate degradation in Endozoicomonas elysicola

Class: Organic acid metabolism. Proteins placed by automatic annotation (unreviewed entries).

Member: aconitate hydratase (EC 4.2.1.3); 2-methylisocitrate dehydratase (EC 4.2.1.99). Genes: GV64_15445 (A0A081KCR4)
  citrate = D-threo-isocitrate [RHEA:10336]
  (2S,3R)-3-hydroxybutane-1,2,3-tricarboxylate = 2-methyl-cis-aconitate + H2O [RHEA:17941]
